Asparagine biosynthesis in Stackebrandtia nassauensis DSM 44728

Genome GCF_000024545.1 (Actinomycetota); 1 of 2 orthologous groups present.

- AsnB, Asparagine synthetase B (glutamine-hydrolyzing) (COG0367; EC 6.3.5.4): SNAS_RS15030 (WP_013018291.1, 643 aa), SNAS_RS20935 (WP_013019463.1, 630 aa)
Not found in this genome: AsnA (COG2502)
